Organism: Tsukamurella sputi. Proteins placed by automatic annotation (unreviewed entries).

Sub-pathway: heme O from protoheme
Step 1 of 1: heme o synthase (EC 2.5.1.141). Genes: ctaB (FK268_00220, A0A5C5RTE9)
  heme b + (2E,6E)-farnesyl diphosphate + H2O = Fe(II)-heme o + diphosphate [RHEA:28070]

Pathway: heme O biosynthesis (porphyrin-containing compound metabolism) in Tsukamurella sputi.
